Organism: Umezawaea tangerina. Proteins placed by automatic annotation (unreviewed entries).

Other members. Genes: CLV43_12713 (A0A2T0S5E2)

Pathway: mycobactin biosynthesis (siderophore biosynthesis) in Umezawaea tangerina.
